Organism: Aquilegia oxysepala
Source: MapMan bin assignment (PLAZA 5.0)

Recombinase (2):
Aqoxy2G03469, Aqoxy7G01707

DMC1-recruitment protein (1):
Aqoxy2G00779

RAD51c-XRCC3 accessory DSB repair heterodimer (2):
Aqoxy2G00910, Aqoxy7G00663

RPA presynaptic filament assembly factor complex (8):
Aqoxy3G02013 Aqoxy7G04112 Aqoxy3G02012 Aqoxy7G03019 Aqoxy3G03684 Aqoxy4G02764 Aqoxy7G02240 Aqoxy7G04110

HOP2-MND1 presynaptic filament stabilization complex (3):
Aqoxy7G01349, Aqoxy3G00330, Aqoxy2G00494

MapMan bin: Cell cycle organisation > mitosis and meiosis > meiotic recombination > DNA strand exchange
Identifier: 13.3.5.4
Parent bin: Cell cycle organisation > mitosis and meiosis > meiotic recombination
Child terms with annotated genes: Cell cycle organisation > mitosis and meiosis > meiotic recombination > DNA strand exchange > recombinase (DMC1) (2); Cell cycle organisation > mitosis and meiosis > meiotic recombination > DNA strand exchange > DMC1-recruitment protein (BRCA2) (1); Cell cycle organisation > mitosis and meiosis > meiotic recombination > DNA strand exchange > RAD51c-XRCC3 accessory DSB repair heterodimer (2); Cell cycle organisation > mitosis and meiosis > meiotic recombination > DNA strand exchange > RPA presynaptic filament assembly factor complex (8); Cell cycle organisation > mitosis and meiosis > meiotic recombination > DNA strand exchange > HOP2-MND1 presynaptic filament stabilization complex (3)
